Histidine metabolism - Xanthomonas rydalmerensis
KEGG pathway xry00340
Organism: Xanthomonas rydalmerensis (Prokaryotes > Bacteria > other Gammaproteobacteria > Xanthomonas)
Genes are placed on KEGG's reference pathway by orthology. The organism may not use every step.
Only part of this genome's gene assignments is listed here.
Class: Metabolism > Amino acid metabolism

Histidine biosynthesis, PRPP => histidine (module M00026, complete in this genome)
Step 1: 5-Phospho-alpha-D-ribose 1-diphosphate <=> 1-(5-Phospho-D-ribosyl)-ATP. 1-(5-Phospho-D-ribosyl)-ATP + Diphosphate <=> ATP + 5-Phospho-alpha-D-ribose 1-diphosphate (R01071, EC 2.4.2.17). Catalysed by ATP phosphoribosyltransferase: hisG (QN244_11345).
Step 2: 1-(5-Phospho-D-ribosyl)-ATP => Phosphoribosyl-AMP. 1-(5-Phospho-D-ribosyl)-ATP + H2O <=> Phosphoribosyl-AMP + Diphosphate (R04035, EC 3.6.1.31). Catalysed by phosphoribosyl-AMP cyclohydrolase / phosphoribosyl-ATP pyrophosphohydrolase: hisIE (QN244_11310).
Step 3: Phosphoribosyl-AMP => 5-(5-Phospho-D-ribosylaminoformimino)-1-(5-phosphoribosyl)-imidazole-4-carboxamide. Phosphoribosyl-AMP + H2O <=> 5-(5-Phospho-D-ribosylaminoformimino)-1-(5-phosphoribosyl)-imidazole-4-carboxamide (R04037, EC 3.5.4.19). Catalysed by phosphoribosyl-AMP cyclohydrolase / phosphoribosyl-ATP pyrophosphohydrolase: hisIE.
Step 4: 5-(5-Phospho-D-ribosylaminoformimino)-1-(5-phosphoribosyl)-imidazole-4-carboxamide <=> N-(5'-Phospho-D-1'-ribulosylformimino)-5-amino-1-(5''-phospho-D-ribosyl)-4-imidazolecarboxamide (R04640, EC 5.3.1.16). Catalysed by phosphoribosylformimino-5-aminoimidazole carboxamide ribotide isomerase: hisA (QN244_11320).
Step 5: N-(5'-Phospho-D-1'-ribulosylformimino)-5-amino-1-(5''-phospho-D-ribosyl)-4-imidazolecarboxamide => D-erythro-1-(Imidazol-4-yl)glycerol 3-phosphate. N-(5'-Phospho-D-1'-ribulosylformimino)-5-amino-1-(5''-phospho-D-ribosyl)-4-imidazolecarboxamide + L-Glutamine <=> D-erythro-1-(Imidazol-4-yl)glycerol 3-phosphate + 1-(5'-Phosphoribosyl)-5-amino-4-imidazolecarboxamide + L-Glutamate (R04558, EC 4.3.2.10). Catalysed by imidazole glycerol-phosphate synthase subunit HisF: hisF (QN244_11315); imidazole glycerol-phosphate synthase subunit HisH: hisH (QN244_11325).
Step 6: D-erythro-1-(Imidazol-4-yl)glycerol 3-phosphate => 3-(Imidazol-4-yl)-2-oxopropyl phosphate. D-erythro-1-(Imidazol-4-yl)glycerol 3-phosphate <=> 3-(Imidazol-4-yl)-2-oxopropyl phosphate + H2O (R03457, EC 4.2.1.19). Catalysed by imidazoleglycerol-phosphate dehydratase / histidinol-phosphatase: hisB (QN244_11330).
Step 7: 3-(Imidazol-4-yl)-2-oxopropyl phosphate <=> L-Histidinol phosphate. Reaction R03243.
Step 8: L-Histidinol phosphate => L-Histidinol. L-Histidinol phosphate + H2O <=> L-Histidinol + Orthophosphate (R03013, EC 3.1.3.15). Catalysed by imidazoleglycerol-phosphate dehydratase / histidinol-phosphatase: hisB.
Step 9: L-Histidinol => L-Histidinal. L-Histidinol + NAD+ <=> L-Histidinal + NADH + H+ (R03012, EC 1.1.1.23). Catalysed by histidinol dehydrogenase: hisD (QN244_11340).
Step 10: L-Histidinal => L-Histidine. L-Histidinal + H2O + NAD+ <=> L-Histidine + NADH + H+ (R01163, EC 1.1.1.23). Catalysed by histidinol dehydrogenase: hisD.

Histidine degradation, histidine => N-formiminoglutamate => glutamate (module M00045, complete in this genome)
Step 1: L-Histidine => Urocanate. L-Histidine <=> Urocanate + Ammonia (R01168, EC 4.3.1.3). Catalysed by histidine ammonia-lyase: hutH (QN244_09295).
Step 2: Urocanate => 4-Imidazolone-5-propanoate. Reaction R02914.
Step 3: 4-Imidazolone-5-propanoate => N-Formimino-L-glutamate. 4-Imidazolone-5-propanoate + H2O <=> N-Formimino-L-glutamate (R02288, EC 3.5.2.7). Catalysed by imidazolonepropionase: hutI (QN244_09300).
Step 4: N-Formimino-L-glutamate => N-Formyl-L-glutamate. Reaction R02286.
Step 5: N-Formyl-L-glutamate => L-Glutamate. N-Formyl-L-glutamate + H2O <=> Formate + L-Glutamate (R00525, EC 3.5.1.68). Catalysed by N-formylglutamate deformylase: hutG (QN244_09290).

Further reactions
L-Glutamate + L-Cysteine => gamma-L-Glutamyl-L-cysteine. ATP + L-Glutamate + L-Cysteine <=> ADP + Orthophosphate + gamma-L-Glutamyl-L-cysteine (R00894, EC 6.3.2.2). Catalysed by glutamate---cysteine ligase: QN244_04325.
L-Histidine => Hercynine. L-Histidine + 3 S-Adenosyl-L-methionine + H+ <=> Hercynine + 3 S-Adenosyl-L-homocysteine (R01169, EC 2.1.1.44). Catalysed by L-histidine Nalpha-methyltransferase: egtD (QN244_05595).

Modules complete in this genome
Histidine biosynthesis, PRPP => histidine (M00026)
Histidine degradation, histidine => N-formiminoglutamate => glutamate (M00045)
